Organism: Actinomadura pelletieri DSM 43383. Proteins placed by automatic annotation (unreviewed entries).

Member: phenylacetate--CoA ligase (EC 6.2.1.30). Genes: BZB76_3832 (A0A495QKW6)
  2-phenylacetate + ATP + CoA = phenylacetyl-CoA + AMP + diphosphate [RHEA:20956]

Pathway: phenylacetate degradation (aromatic compound metabolism) in Actinomadura pelletieri DSM 43383.
